cycloartenol biosynthesis

Organism: Arabidopsis halleri
Source: AhalleriCyc enzyme list, placed on PMN pathways by enzyme name (computationally predicted pathway/genome database)

Identifier: PWY-8028
Pathway class: Sterol Biosynthesis; Triterpenoid Biosynthesis
Linked pathways: cycloartenol -> ergosterol biosynthesis II; (3S)-2,3-epoxy-2,3-dihydrosqualene -> epoxysqualene biosynthesis
Evidence in the reference record: experimental
References: PMID 18154734

Summary (from the reference record of this pathway):
Oxidosqualene cyclases (OSCs) are among the most conserved sterol bosynthetic enzymes at the sequence level, and homologues have been detected in all species capable of sterol synthesis. There are two main types of sterols-producing OSCs based on the end product of the cyclization: EC 5.4.99.7, lanosterol synthase, which is found in animals, fungi, choanozoa, trypanosomatids, dinoflagellates, and some bacteria such as Methylococcus capsulatus; and EC 5.4.99.8, cycloartenol synthase, which is found in higher plants, red and green algae, amoebozoa, diatoms, euglenids, heterolobosea and some bacteria such as Stigmatella aurantiaca (see cycloartenol biosynthesis) [PMID 12519197, 24596261]. A rare third type is EC 5.4.99.47, parkeol synthase [PMID 21526825]. The reaction catalyzed by OSCs is remarkably complex [PMID 16754609]. The key steps in the cyclization include: 1. Positioning of squalene 2,3-epoxide in a prefolded configuration within the active site. 2. Protonation of the epoxide group by a catalytic acid. 3. Ring formation, during which cation intermediates are stabilized by cation–π interactions with aromatic residues of the active site, followed by migration of the cation out to C20. 4. Skeletal rearrangement via hydride- and methyl-shifts (largely spontaneous) as the proton migrates back to a region of high π-electron density around the B/C rings. 5. Deprotonation by basic residues to quench the final protosteryl cation; the position of the deprotonation determines the OSC product (lanosterol versus cycloartenol). It has been proposed that the ancestral sterol biosynthesis pathway produced cycloartenol as a final product, and that the evolution of the pathway beyond cycloartenol took place only as a result of the rising concentrations of oxygen in the atmosphere following the onset of photosynthesis [PMID 9383366].

Reaction steps:
1. (3S)-2,3-epoxy-2,3-dihydrosqualene => cycloartenol (EC 5.4.99.8; CYCLOARTENOL-SYNTHASE-RXN)
   enzyme: cycloartenol synthase, encoded by Ah7U00020

Genes (1): Ah7U00020
